One subsystem of EMBL GEMs Pseudomonas thermotolerans DSM 14292, a genome-scale metabolic model of Pseudomonas thermotolerans DSM 14292: 5 reactions and 8 genes.
The model file names no subsystems; reactions are grouped by the subsystem or pathway that their identifiers have in BiGG, VMH, KEGG or MetaCyc, so a group may be only a fragment of its pathway.

reaction | equation | compartment | EC | gene rule | PMID
Glutamine synthetase | ATP + L-Glutamate + Ammonium -> ADP + L-Glutamine + H+ + Phosphate | cytosol | 6.3.1.2 | WP_017937752.1 or WP_017938591.1 or WP_026146412.1 | -
Glutamate synthase (NADPH) | 2-Oxoglutarate + L-Glutamine + H+ + NADPH -> 2 L-Glutamate + NADP+ | cytosol | 1.4.1.13 | WP_017937576.1 and WP_017937577.1 | -
Glutamate Decarboxylase | L-Glutamate + H+ -> 4-Aminobutanoate + CO2 | cytosol | 4.1.1.15 | WP_026146263.1 | -
Glutamate dehydrogenase  NAD | L-Glutamate + H2O + NAD+ -> 2-Oxoglutarate + H+ + NADH + Ammonium | cytosol | 1.4.1.4 | WP_017938414.1 | -
Glutamate dehydrogenase (NADP) | L-Glutamate + H2O + NADP+ <-> 2-Oxoglutarate + H+ + NADPH + Ammonium | cytosol | 1.4.1.4 | WP_017940099.1 | -

Genes: WP_017937752.1, WP_017938591.1, WP_026146412.1, WP_026146263.1, WP_017938414.1, WP_017940099.1, WP_017937576.1, WP_017937577.1

Subsystem: Glutamate metabolism